Organism: Corynebacterium incognitum. Proteins placed by automatic annotation (unreviewed entries).

Sub-pathway: glycine from L-serine
Step 1 of 1: glycine hydroxymethyltransferase (EC 2.1.2.1). Genes: glyA (H0194_09480, A0A7G7CNV1)
  (6R)-5,10-methylene-5,6,7,8-tetrahydrofolate + glycine + H2O = (6S)-5,6,7,8-tetrahydrofolate + L-serine [RHEA:15481]

Pathway: glycine biosynthesis (amino-acid biosynthesis) in Corynebacterium incognitum.
